Organism: Maribius THAF1, genome GCF_009363795.1 (Alphaproteobacteria); 1 of 4 orthologous groups of one pathway present.

- TamB, Autotransporter translocation and assembly protein TamB (COG2911): FIU81_RS15785 (WP_124110137.1, 1595 aa)
Not found in this genome: FhaC (COG2831), Hia (COG5295), EstA (COG5571)

Pathway or system: Type V secretion system.
